UDP-alpha-D-glucuronate biosynthesis in Paenibacillus herberti

Class: Nucleotide-sugar biosynthesis. Proteins placed by automatic annotation (unreviewed entries).

Sub-pathway: UDP-alpha-D-glucuronate from UDP-alpha-D-glucose
Step 1 of 1: UDP-glucose 6-dehydrogenase (EC 1.1.1.22). Genes: CGZ75_23365 (A0A229NTP2), CGZ75_22050 (A0A229NV51), CGZ75_11255 (A0A229P532)
  UDP-alpha-D-glucose + 2 NAD(+) + H2O = UDP-alpha-D-glucuronate + 2 NADH + 3 H(+) [RHEA:23596]
